Organism: Ceratobasidium theobromae. Proteins placed by automatic annotation (unreviewed entries).

Sub-pathway: (S)-allantoin from urate
Step 1 of 3: factor independent urate hydroxylase (EC 1.7.3.3). Genes: CTheo_4058 (A0A5N5QN08)
  urate + O2 + H2O = 5-hydroxyisourate + H2O2 [RHEA:21368]

Not placed at a step:
Other members. Genes: CTheo_4059 (A0A5N5QMP4)

Pathway: urate degradation (purine metabolism) in Ceratobasidium theobromae.
